Protein homeostasis > ubiquitin-proteasome system > ubiquitin-fold protein conjugation > ubiquitin conjugation (ubiquitylation) > ubiquitin-ligase E3 activities > RING-domain E3 ligase activities > E3 ubiquitin ligase (PIR)
Setaria viridis, MapMan bin assignment (PLAZA 5.0)

Identifier: 19.2.2.1.4.3.7
Parent bin: Protein homeostasis > ubiquitin-proteasome system > ubiquitin-fold protein conjugation > ubiquitin conjugation (ubiquitylation) > ubiquitin-ligase E3 activities > RING-domain E3 ligase activities

Genes assigned to this bin (3):
- LOC117845899 (putative E3 ubiquitin-protein ligase RF298)
- LOC117844753 (putative E3 ubiquitin-protein ligase RF298)
- LOC117844809 (MND1-interacting protein 1)
